Organism: Homo sapiens
Evidence: text mining, prediction, high-throughput screens or automatic expansion of pathway diagrams; not curated as such by hand

Text-mined or predicted regulation:
Transcription factors without a cited paper, each regulates transcription of [this gene product]: FOS, FOXA1 [PAZAR, DoRothEA confidence D]

Target: PMCH
Identifier: P20382
Protein name: Pro-MCH